Glycolysis in Streptomyces abyssalis

Class: Carbohydrate degradation. Proteins placed by automatic annotation (unreviewed entries).

Sub-pathway: D-glyceraldehyde 3-phosphate and glycerone phosphate from D-glucose
Step 2 of 4: glucose-6-phosphate isomerase (EC 5.3.1.9). Genes: pgi (AN215_20295, A0A1E7JL98)
  alpha-D-glucose 6-phosphate = beta-D-fructose 6-phosphate [RHEA:11816]
Step 3 of 4: diphosphate--fructose-6-phosphate 1-phosphotransferase (EC 2.7.1.90). Genes: pfp (AN215_19430, A0A1E7JL12)
  beta-D-fructose 6-phosphate + diphosphate = beta-D-fructose 1,6-bisphosphate + phosphate + H(+) [RHEA:13613]
Step 3 of 4: 6-phosphofructokinase (EC 2.7.1.11). Genes: pfkA (AN215_25310, A0A1E7JH12)
  beta-D-fructose 6-phosphate + ATP = beta-D-fructose 1,6-bisphosphate + ADP + H(+) [RHEA:16109]
Step 4 of 4: fructose-bisphosphate aldolase (EC 4.1.2.13). Genes: AN215_10975 (A0A1E7JP82)
  beta-D-fructose 1,6-bisphosphate = D-glyceraldehyde 3-phosphate + dihydroxyacetone phosphate [RHEA:14729]

Sub-pathway: D-glyceraldehyde 3-phosphate from glycerone phosphate
Step 1 of 1: triose-phosphate isomerase (EC 5.3.1.1). Genes: tpiA (AN215_20280, A0A1E7JL96)
  D-glyceraldehyde 3-phosphate = dihydroxyacetone phosphate [RHEA:18585]

Sub-pathway: pyruvate from D-glyceraldehyde 3-phosphate
Step 2 of 5: phosphoglycerate kinase (EC 2.7.2.3). Genes: pgk (AN215_20275, A0A1E7JL95)
  (2R)-3-phosphoglycerate + ATP = (2R)-3-phospho-glyceroyl phosphate + ADP [RHEA:14801]
Step 3 of 5: phosphoglycerate mutase (2,3-diphosphoglycerate-dependent) (EC 5.4.2.11); phosphoglycerate mutase (2,3-diphosphoglycerate-independent) (EC 5.4.2.12). Genes: gpmA (AN215_09885, A0A1E7JR03)
  (2R)-2-phosphoglycerate = (2R)-3-phosphoglycerate [RHEA:15901]
Step 4 of 5: phosphopyruvate hydratase (EC 4.2.1.11). Genes: eno (AN215_14895, A0A1E7JME2)
  (2R)-2-phosphoglycerate = phosphoenolpyruvate + H2O [RHEA:10164]
Step 5 of 5: pyruvate kinase (EC 2.7.1.40). Genes: AN215_25295 (A0A1E7JH17), AN215_20005 (A0A1E7JL90)
  pyruvate + ATP = phosphoenolpyruvate + ADP + H(+) [RHEA:18157]
